7,8-dihydroneopterin triphosphate biosynthesis in Galdieria sulphuraria

Class: Cofactor biosynthesis. Proteins placed by automatic annotation (unreviewed entries).

Sub-pathway: 7,8-dihydroneopterin triphosphate from GTP
Step 1 of 1: GTP cyclohydrolase I (EC 3.5.4.16). Genes: Gasu_61150 (M2VSV3)
  GTP + H2O = 7,8-dihydroneopterin 3'-triphosphate + formate + H(+) [RHEA:17473]
